A KEGG organism pathway
Organism: Aureispira anguillae (Prokaryotes > Bacteria > Bacteroidota > Aureispira)
Projected from a reference pathway through KEGG orthologs, so not all of it need apply to this organism.
Only part of this genome's gene assignments is listed here.

Reaction sequence 1:
1. Propanoyl-CoA => (S)-Methylmalonyl-CoA. ATP + Propanoyl-CoA + HCO3- <=> ADP + Orthophosphate + (S)-Methylmalonyl-CoA (R01859, EC 6.4.1.3). Catalysed by propionyl-CoA carboxylase alpha subunit: AsAng_0029760; propionyl-CoA carboxylase beta subunit: AsAng_0045380.
2. (S)-Methylmalonyl-CoA <=> (R)-Methylmalonyl-CoA. (R)-Methylmalonyl-CoA <=> (S)-Methylmalonyl-CoA (R02765, EC 5.1.99.1). Catalysed by methylmalonyl-CoA/ethylmalonyl-CoA epimerase: AsAng_0057970.
3. (R)-Methylmalonyl-CoA <=> Succinyl-CoA (R00833, EC 5.4.99.2). Catalysed by methylmalonyl-CoA mutase: AsAng_0056960.

Further reactions:
L-Leucine <=> 4-Methyl-2-oxopentanoate. L-Leucine + 2-Oxoglutarate <=> 4-Methyl-2-oxopentanoate + L-Glutamate (R01090, EC 2.6.1.42). Catalysed by branched-chain amino acid aminotransferase: AsAng_0013410.
4-Methyl-2-oxopentanoate + Thiamin diphosphate => 3-Methyl-1-hydroxybutyl-ThPP. 4-Methyl-2-oxopentanoate + Thiamin diphosphate <=> 3-Methyl-1-hydroxybutyl-ThPP + CO2 (R07601, EC 1.2.4.4). Catalysed by 2-oxoisovalerate dehydrogenase E1 component: AsAng_0051240.
3-Methyl-1-hydroxybutyl-ThPP + Enzyme N6-(lipoyl)lysine <=> [Dihydrolipoyllysine-residue (2-methylpropanoyl)transferase] S-(3-methylbutanoyl)dihydrolipoyllysine + Thiamin diphosphate (R07602, EC 1.2.4.4). Catalysed by 2-oxoisovalerate dehydrogenase E1 component: AsAng_0051240.
Enzyme N6-(dihydrolipoyl)lysine => Enzyme N6-(lipoyl)lysine. Enzyme N6-(dihydrolipoyl)lysine + NAD+ <=> Enzyme N6-(lipoyl)lysine + NADH + H+ (R07618, EC 1.8.1.4). Catalysed by dihydrolipoyl dehydrogenase: AsAng_0024720, AsAng_0057740.
3-Methylcrotonyl-CoA => 3-Methylglutaconyl-CoA. ATP + 3-Methylcrotonyl-CoA + HCO3- <=> ADP + Orthophosphate + 3-Methylglutaconyl-CoA (R04138, EC 6.4.1.4). Catalysed by 3-methylcrotonyl-CoA carboxylase beta subunit: AsAng_0007920.
(S)-3-Hydroxy-3-methylglutaryl-CoA => Acetoacetate. (S)-3-Hydroxy-3-methylglutaryl-CoA <=> Acetyl-CoA + Acetoacetate (R01360, EC 4.1.3.4). Catalysed by hydroxymethylglutaryl-CoA lyase: AsAng_0025750.
3-Methyl-2-oxobutanoic acid + Thiamin diphosphate => 2-Methyl-1-hydroxypropyl-ThPP. 3-Methyl-2-oxobutanoic acid + Thiamin diphosphate <=> 2-Methyl-1-hydroxypropyl-ThPP + CO2 (R07599, EC 1.2.4.4). Catalysed by 2-oxoisovalerate dehydrogenase E1 component: AsAng_0051240.
2-Methyl-1-hydroxypropyl-ThPP + Enzyme N6-(lipoyl)lysine <=> [Dihydrolipoyllysine-residue (2-methylpropanoyl)transferase] S-(2-methylpropanoyl)dihydrolipoyllysine + Thiamin diphosphate (R07600, EC 1.2.4.4). Catalysed by 2-oxoisovalerate dehydrogenase E1 component: AsAng_0051240.
(S)-3-Methyl-2-oxopentanoic acid + Thiamin diphosphate => 2-Methyl-1-hydroxybutyl-ThPP. (S)-3-Methyl-2-oxopentanoic acid + Thiamin diphosphate <=> 2-Methyl-1-hydroxybutyl-ThPP + CO2 (R07603, EC 1.2.4.4). Catalysed by 2-oxoisovalerate dehydrogenase E1 component: AsAng_0051240.
Enzyme N6-(lipoyl)lysine + 2-Methyl-1-hydroxybutyl-ThPP => [Dihydrolipoyllysine-residue (2-methylpropanoyl)transferase] S-(2-methylbutanoyl)dihydrolipoyllysine + Thiamin diphosphate. 2-Methyl-1-hydroxybutyl-ThPP + Enzyme N6-(lipoyl)lysine <=> [Dihydrolipoyllysine-residue (2-methylpropanoyl)transferase] S-(2-methylbutanoyl)dihydrolipoyllysine + Thiamin diphosphate (R07604, EC 1.2.4.4). Catalysed by 2-oxoisovalerate dehydrogenase E1 component: AsAng_0051240.
2-Methylbut-2-enoyl-CoA => (2S,3S)-3-Hydroxy-2-methylbutanoyl-CoA. (2S,3S)-3-Hydroxy-2-methylbutanoyl-CoA <=> 2-Methylbut-2-enoyl-CoA + H2O (R04204, EC 4.2.1.17). Catalysed by 3-hydroxyacyl-CoA dehydrogenase / enoyl-CoA hydratase / 3-hydroxybutyryl-CoA epimerase: AsAng_0025250.
(2S,3S)-3-Hydroxy-2-methylbutanoyl-CoA <=> 2-Methylacetoacetyl-CoA. (2S,3S)-3-Hydroxy-2-methylbutanoyl-CoA + NAD+ <=> 2-Methylacetoacetyl-CoA + NADH + H+ (R04203, EC 1.1.1.35). Catalysed by 3-hydroxyacyl-CoA dehydrogenase / enoyl-CoA hydratase / 3-hydroxybutyryl-CoA epimerase: AsAng_0025250.
2-Methylacetoacetyl-CoA => Propanoyl-CoA + Acetyl-CoA. Propanoyl-CoA + Acetyl-CoA <=> CoA + 2-Methylacetoacetyl-CoA (R00927, EC 2.3.1.16). Catalysed by acetyl-CoA acyltransferase: AsAng_0007020.
Acetyl-CoA <=> Acetoacetyl-CoA. 2 Acetyl-CoA <=> CoA + Acetoacetyl-CoA (R00238, EC 2.3.1.16, 2.3.1.9). Catalysed by acetyl-CoA C-acetyltransferase: AsAng_0010930, AsAng_0025230; acetyl-CoA acyltransferase: AsAng_0007020.
2-Methylprop-2-enoyl-CoA => (S)-3-Hydroxyisobutyryl-CoA. 2-Methylprop-2-enoyl-CoA + H2O <=> (S)-3-Hydroxyisobutyryl-CoA (R04224, EC 4.2.1.17). Catalysed by 3-hydroxyacyl-CoA dehydrogenase / enoyl-CoA hydratase / 3-hydroxybutyryl-CoA epimerase: AsAng_0025250.
(S)-Methylmalonate semialdehyde => Methylmalonate. (S)-Methylmalonate semialdehyde + NAD+ + H2O <=> Methylmalonate + NADH + H+ (R03869, EC 1.2.1.3). Catalysed by aldehyde dehydrogenase (NAD+): AsAng_0007790, AsAng_0024260.
Methylmalonate => (R)-Methylmalonyl-CoA. Methylmalonate + CoA + ATP <=> (R)-Methylmalonyl-CoA + AMP + Diphosphate (R03383, EC 6.2.1.-). Catalysed by malonyl-CoA/methylmalonyl-CoA synthetase: AsAng_0024590.
3-Methylcrotonyl-CoA <=> 3-Hydroxyisovaleryl-CoA. 3-Hydroxyisovaleryl-CoA <=> 3-Methylcrotonyl-CoA + H2O (R04137, EC 4.2.1.17). Catalysed by 3-hydroxyacyl-CoA dehydrogenase / enoyl-CoA hydratase / 3-hydroxybutyryl-CoA epimerase: AsAng_0025250.
Acetoacetate <=> Acetoacetyl-CoA. Succinyl-CoA + Acetoacetate <=> Succinate + Acetoacetyl-CoA (R00410, EC 2.8.3.5). Catalysed by 3-oxoacid CoA-transferase subunit A: AsAng_0028290; 3-oxoacid CoA-transferase subunit B: AsAng_0028270.
L-Valine <=> 3-Methyl-2-oxobutanoic acid. L-Valine + 2-Oxoglutarate <=> 3-Methyl-2-oxobutanoic acid + L-Glutamate (R01214, EC 2.6.1.42). Catalysed by branched-chain amino acid aminotransferase: AsAng_0013410.
2-Methyl-3-oxopropanoate => Propanoyl-CoA. 2-Methyl-3-oxopropanoate + CoA + NAD+ <=> Propanoyl-CoA + CO2 + NADH + H+ (R00922, EC 1.2.1.27). Catalysed by malonate-semialdehyde dehydrogenase (acetylating) / methylmalonate-semialdehyde dehydrogenase: AsAng_0061540.
L-Isoleucine <=> (S)-3-Methyl-2-oxopentanoic acid. L-Isoleucine + 2-Oxoglutarate <=> (S)-3-Methyl-2-oxopentanoic acid + L-Glutamate (R02199, EC 2.6.1.42). Catalysed by branched-chain amino acid aminotransferase: AsAng_0013410.

This pathway is Valine, leucine and isoleucine degradation - Aureispira anguillae.
KEGG pathway aup00280
Class: Metabolism > Amino acid metabolism

Modules complete in this genome:
Propanoyl-CoA metabolism, propanoyl-CoA => succinyl-CoA (M00741)
